# Vesicle trafficking > ER export trafficking > Coat protein II (COPII) coatomer machinery > coat protein recruiting

Organism: Aquilegia oxysepala
Source: MapMan bin assignment (PLAZA 5.0)

Vesicle trafficking > ER export trafficking > Coat protein II (COPII) coatomer machinery > coat protein recruiting > small GTPase (Sar1) (2):
Aqoxy2G01832, Aqoxy2G02781

Vesicle trafficking > ER export trafficking > Coat protein II (COPII) coatomer machinery > coat protein recruiting > guanyl-nucleotide exchange factor (Sec12) (1):
Aqoxy7G00061

Vesicle trafficking > ER export trafficking > Coat protein II (COPII) coatomer machinery > coat protein recruiting > Sar1-GTPase-regulating protein (Sec16) (1):
Aqoxy2G01147

Identifier: 22.1.1.2
Parent bin: Vesicle trafficking > ER export trafficking > Coat protein II (COPII) coatomer machinery
Child terms with annotated genes: Vesicle trafficking > ER export trafficking > Coat protein II (COPII) coatomer machinery > coat protein recruiting > small GTPase (Sar1) (2); Vesicle trafficking > ER export trafficking > Coat protein II (COPII) coatomer machinery > coat protein recruiting > guanyl-nucleotide exchange factor (Sec12) (1); Vesicle trafficking > ER export trafficking > Coat protein II (COPII) coatomer machinery > coat protein recruiting > Sar1-GTPase-regulating protein (Sec16) (1)
